A KEGG organism pathway
Organism: Schaalia odontolytica (Prokaryotes > Bacteria > Actinomycetota > Schaalia)
Derived from the reference map by orthology, which does not show that the pathway is active here.

[Reactions]
* L-Tyrosine => L-Tyrosyl-tRNA(Tyr). ATP + L-Tyrosine + tRNA(Tyr) <=> AMP + Diphosphate + L-Tyrosyl-tRNA(Tyr) (R02918, EC 6.1.1.1). Catalysed by tyrosyl-tRNA synthetase: FBF35_04905.
* L-Alanine => L-Alanyl-tRNA. ATP + L-Alanine + tRNA(Ala) <=> AMP + Diphosphate + L-Alanyl-tRNA (R03038, EC 6.1.1.7). Catalysed by alanyl-tRNA synthetase: alaS (FBF35_05675).
* L-Arginine => L-Arginyl-tRNA(Arg). ATP + L-Arginine + tRNA(Arg) <=> AMP + Diphosphate + L-Arginyl-tRNA(Arg) (R03646, EC 6.1.1.19). Catalysed by arginyl-tRNA synthetase: FBF35_03370.
* L-Asparaginyl-tRNA(Asn) => L-Aspartyl-tRNA(Asn). L-Asparaginyl-tRNA(Asn) + L-Glutamate + Orthophosphate + ADP <=> L-Aspartyl-tRNA(Asn) + L-Glutamine + ATP + H2O (R04212, EC 6.3.5.6). Catalysed by aspartyl-tRNA(Asn)/glutamyl-tRNA(Gln) amidotransferase subunit A: gatA (FBF35_06900); aspartyl-tRNA(Asn)/glutamyl-tRNA(Gln) amidotransferase subunit B: gatB (FBF35_06895); aspartyl-tRNA(Asn)/glutamyl-tRNA(Gln) amidotransferase subunit C: gatC (FBF35_06905).
* L-Cysteine => L-Cysteinyl-tRNA(Cys). ATP + L-Cysteine + tRNA(Cys) <=> AMP + Diphosphate + L-Cysteinyl-tRNA(Cys) (R03650, EC 6.1.1.16). Catalysed by cysteinyl-tRNA synthetase: FBF35_01330.
* Glutaminyl-tRNA => L-Glutamyl-tRNA(Gln). Glutaminyl-tRNA + L-Glutamate + Orthophosphate + ADP <=> L-Glutamyl-tRNA(Gln) + L-Glutamine + ATP + H2O (R03905, EC 6.3.5.7). Catalysed by aspartyl-tRNA(Asn)/glutamyl-tRNA(Gln) amidotransferase subunit A: gatA; aspartyl-tRNA(Asn)/glutamyl-tRNA(Gln) amidotransferase subunit B: gatB; aspartyl-tRNA(Asn)/glutamyl-tRNA(Gln) amidotransferase subunit C: gatC.
* Glycine => Glycyl-tRNA(Gly). ATP + Glycine + tRNA(Gly) <=> AMP + Diphosphate + Glycyl-tRNA(Gly) (R03654, EC 6.1.1.14). Catalysed by glycyl-tRNA synthetase: FBF35_03595.
* L-Histidine => L-Histidyl-tRNA(His). ATP + L-Histidine + tRNA(His) <=> AMP + Diphosphate + L-Histidyl-tRNA(His) (R03655, EC 6.1.1.21). Catalysed by histidyl-tRNA synthetase: FBF35_05760.
* L-Isoleucine => L-Isoleucyl-tRNA(Ile). ATP + L-Isoleucine + tRNA(Ile) <=> AMP + Diphosphate + L-Isoleucyl-tRNA(Ile) (R03656, EC 6.1.1.5). Catalysed by isoleucyl-tRNA synthetase: FBF35_06200.
* L-Leucine => L-Leucyl-tRNA. ATP + L-Leucine + tRNA(Leu) <=> AMP + Diphosphate + L-Leucyl-tRNA (R03657, EC 6.1.1.4). Catalysed by leucyl-tRNA synthetase: FBF35_04330.
* L-Lysine => L-Lysyl-tRNA. ATP + L-Lysine + tRNA(Lys) <=> AMP + Diphosphate + L-Lysyl-tRNA (R03658, EC 6.1.1.6). Catalysed by lysyl-tRNA synthetase, class II: FBF35_08990.
* L-Methionine => L-Methionyl-tRNA. ATP + L-Methionine + tRNA(Met) <=> AMP + Diphosphate + L-Methionyl-tRNA (R03659, EC 6.1.1.10). Catalysed by methionyl-tRNA synthetase: FBF35_02350.
* L-Methionyl-tRNA + 10-Formyltetrahydrofolate <=> Tetrahydrofolate + N-Formylmethionyl-tRNA (R03940, EC 2.1.2.9). Catalysed by methionyl-tRNA formyltransferase: FBF35_05295.
* L-Phenylalanine => L-Phenylalanyl-tRNA(Phe). ATP + L-Phenylalanine + tRNA(Phe) <=> AMP + Diphosphate + L-Phenylalanyl-tRNA(Phe) (R03660, EC 6.1.1.20). Catalysed by phenylalanyl-tRNA synthetase alpha chain: pheS (FBF35_04870); phenylalanyl-tRNA synthetase beta chain: FBF35_04875.
* L-Proline => L-Prolyl-tRNA(Pro). ATP + L-Proline + tRNA(Pro) <=> AMP + Diphosphate + L-Prolyl-tRNA(Pro) (R03661, EC 6.1.1.15). Catalysed by prolyl-tRNA synthetase: FBF35_04765.
* L-Serine => L-Seryl-tRNA(Ser). ATP + L-Serine + tRNA(Ser) <=> AMP + Diphosphate + L-Seryl-tRNA(Ser) (R03662, EC 6.1.1.11). Catalysed by seryl-tRNA synthetase: serS (FBF35_10095).
* L-Threonine => L-Threonyl-tRNA(Thr). ATP + L-Threonine + tRNA(Thr) <=> AMP + Diphosphate + L-Threonyl-tRNA(Thr) (R03663, EC 6.1.1.3). Catalysed by threonyl-tRNA synthetase: FBF35_05925.
* L-Tryptophan => L-Tryptophanyl-tRNA(Trp). ATP + L-Tryptophan + tRNA(Trp) <=> AMP + Diphosphate + L-Tryptophanyl-tRNA(Trp) (R03664, EC 6.1.1.2). Catalysed by tryptophanyl-tRNA synthetase: trpS (FBF35_04250).
* L-Valine => L-Valyl-tRNA(Val). ATP + L-Valine + tRNA(Val) <=> AMP + Diphosphate + L-Valyl-tRNA(Val) (R03665, EC 6.1.1.9). Catalysed by valyl-tRNA synthetase: valS (FBF35_03935).
* L-Aspartate => L-Aspartyl-tRNA(Asp). tRNA(Asp) + L-Aspartate + ATP <=> L-Aspartyl-tRNA(Asp) + Diphosphate + AMP (R05577, EC 6.1.1.12). Catalysed by aspartyl-tRNA synthetase: aspS (FBF35_05735).
* L-Glutamate => L-Glutamyl-tRNA(Glu). tRNA(Glu) + L-Glutamate + ATP <=> L-Glutamyl-tRNA(Glu) + Diphosphate + AMP (R05578, EC 6.1.1.17). Catalysed by glutamyl-tRNA synthetase: FBF35_03765, FBF35_00980.
* L-Serine => L-Seryl-tRNA(Sec). ATP + L-Serine + tRNA(Sec) <=> AMP + Diphosphate + L-Seryl-tRNA(Sec) (R08218, EC 6.1.1.11). Catalysed by seryl-tRNA synthetase: serS.

[Other genes on the map]
* FBF35_08845: tRNA-Ala [K14218]
* FBF35_06295: tRNA-Ala [K14218]
* FBF35_00060: tRNA-Ala [K14218]
* FBF35_00975: tRNA-Arg [K14219]
* FBF35_04370: tRNA-Arg [K14219]
* FBF35_08895: tRNA-Arg [K14219]
* FBF35_03350: tRNA-Arg [K14219]
* FBF35_02200: tRNA-Asn [K14220]
* FBF35_09500: tRNA-Asp [K14221]
* FBF35_05985: tRNA-Cys [K14222]
* FBF35_03770: tRNA-Gln [K14223]
* FBF35_02670: tRNA-Gln [K14223]
* FBF35_09495: tRNA-Glu [K14224]
* FBF35_03775: tRNA-Glu [K14224]
* FBF35_03780: tRNA-Glu [K14224]
* FBF35_05990: tRNA-Gly [K14225]
* FBF35_03855: tRNA-Gly [K14225]
* FBF35_09635: tRNA-Gly [K14225]
* FBF35_06000: tRNA-Gly [K14225]
* FBF35_03845: tRNA-His [K14226]
* FBF35_00055: tRNA-Ile [K14227]
* FBF35_04280: tRNA-Leu [K14228]
* FBF35_08120: tRNA-Leu [K14228]
* FBF35_05120: tRNA-Leu [K14228]
* FBF35_05615: tRNA-Leu [K14228]
* FBF35_00260: tRNA-Leu [K14228]
* FBF35_09465: tRNA-Lys [K14229]
* FBF35_04310: tRNA-Lys [K14229]
* FBF35_04315: tRNA-Lys [K14229]
* FBF35_07020: tRNA-Met [K14230]
* FBF35_02080: tRNA-Met [K14230]
* FBF35_08795: tRNA-Met [K14230]
* FBF35_09505: tRNA-Phe [K14231]
* FBF35_03860: tRNA-Pro [K14232]
* FBF35_09930: tRNA-Pro [K14232]
* FBF35_05420: tRNA-Pro [K14232]
* FBF35_09950: tRNA-Pro [K14232]
* FBF35_00960: tRNA-Ser [K14233]
* FBF35_09710: tRNA-Ser [K14233]
* FBF35_09715: tRNA-Ser [K14233]
* FBF35_01130: tRNA-Ser [K14233]
* FBF35_02075: tRNA-Thr [K14234]
* FBF35_01225: tRNA-Thr [K14234]
* FBF35_09090: tRNA-Thr [K14234]
* FBF35_02160: tRNA-Trp [K14235]
* FBF35_02070: tRNA-Tyr [K14236]
* FBF35_05995: tRNA-Val [K14237]
* FBF35_04805: tRNA-Val [K14237]
* FBF35_05980: tRNA-Val [K14237]

This pathway is Aminoacyl-tRNA biosynthesis - Schaalia odontolytica.
KEGG pathway soo00970
Class: Genetic Information Processing > Translation
